# Glycerophospholipid metabolism - Mycoplasmopsis arginini
KEGG pathway marg00564
Organism: Mycoplasmopsis arginini (Prokaryotes > Bacteria > Mycoplasmatota > Mycoplasmopsis)
Projected from a reference pathway through KEGG orthologs, so not all of it need apply to this organism.
Class: Metabolism > Lipid metabolism

Reactions
  Phosphatidate => CDP-diacylglycerol. CTP + Phosphatidate <=> Diphosphate + CDP-diacylglycerol (R01799, EC 2.7.7.41). Catalysed by phosphatidate cytidylyltransferase: cdsA (MARG145_0458).
  sn-Glycerol 3-phosphate <=> Glycerone phosphate. sn-Glycerol 3-phosphate + NAD+ <=> Glycerone phosphate + NADH + H+ (R00842, EC 1.1.1.94). Catalysed by glycerol-3-phosphate dehydrogenase (NAD(P)+): gpsA (MARG145_0028).
  1-Acyl-sn-glycerol 3-phosphate => Phosphatidate. Phosphatidate + CoA <=> 1-Acyl-sn-glycerol 3-phosphate + Acyl-CoA (R02241, EC 2.3.1.51). Catalysed by 1-acyl-sn-glycerol-3-phosphate acyltransferase: plsC (MARG145_0365).
  sn-Glycerol 3-phosphate <=> Glycerone phosphate. sn-Glycerol 3-phosphate + NADP+ <=> Glycerone phosphate + NADPH + H+ (R00844, EC 1.1.1.94). Catalysed by glycerol-3-phosphate dehydrogenase (NAD(P)+): gpsA.
  sn-Glycerol 3-phosphate => 1-Acyl-sn-glycerol 3-phosphate. Acyl phosphate + sn-Glycerol 3-phosphate <=> 1-Acyl-sn-glycerol 3-phosphate + Orthophosphate (R12241, EC 2.3.1.275). Catalysed by acyl phosphate:glycerol-3-phosphate acyltransferase: MARG145_0509.
  CDP-diacylglycerol => Phosphatidylglycerophosphate. CDP-diacylglycerol + sn-Glycerol 3-phosphate <=> CMP + Phosphatidylglycerophosphate (R01801, EC 2.7.8.5). Catalysed by CDP-diacylglycerol---glycerol-3-phosphate 3-phosphatidyltransferase: pgsA (MARG145_0098).
